# Phenylalanine, tyrosine and tryptophan biosynthesis - Marinobacter adhaerens
KEGG pathway mad00400
Organism: Marinobacter adhaerens (Prokaryotes > Bacteria > other Gammaproteobacteria > Marinobacter)
Genes are placed on KEGG's reference pathway by orthology. The organism may not use every step.
Class: Metabolism > Amino acid metabolism

Shikimate pathway, phosphoenolpyruvate + erythrose-4P => chorismate (module M00022, complete in this genome):
1) Phosphoenolpyruvate + D-Erythrose 4-phosphate => 2-Dehydro-3-deoxy-D-arabino-heptonate 7-phosphate. Phosphoenolpyruvate + D-Erythrose 4-phosphate + H2O <=> 2-Dehydro-3-deoxy-D-arabino-heptonate 7-phosphate + Orthophosphate (R01826, EC 2.5.1.54). Catalysed by 3-deoxy-7-phosphoheptulonate synthase: HP15_3256, HP15_1814; 3-deoxy-7-phosphoheptulonate synthase: aroF (HP15_2243).
2) 2-Dehydro-3-deoxy-D-arabino-heptonate 7-phosphate => 3-Dehydroquinate. 2-Dehydro-3-deoxy-D-arabino-heptonate 7-phosphate <=> 3-Dehydroquinate + Orthophosphate (R03083, EC 4.2.3.4). Catalysed by 3-dehydroquinate synthase: aroB (HP15_480).
3) 3-Dehydroquinate <=> 3-Dehydroshikimate. 3-Dehydroquinate <=> 3-Dehydroshikimate + H2O (R03084, EC 4.2.1.10). Catalysed by 3-dehydroquinate dehydratase II: HP15_3220.
4) 3-Dehydroshikimate <=> Shikimate. Shikimate + NADP+ <=> 3-Dehydroshikimate + NADPH + H+ (R02413, EC 1.1.1.25). Catalysed by shikimate dehydrogenase: aroE (HP15_3750).
5) Shikimate => Shikimate 3-phosphate. ATP + Shikimate <=> ADP + Shikimate 3-phosphate (R02412, EC 2.7.1.71). Catalysed by shikimate kinase: HP15_479, aroK (HP15_2678).
6) Shikimate 3-phosphate <=> 5-O-(1-Carboxyvinyl)-3-phosphoshikimate. Phosphoenolpyruvate + Shikimate 3-phosphate <=> Orthophosphate + 5-O-(1-Carboxyvinyl)-3-phosphoshikimate (R03460, EC 2.5.1.19). Catalysed by cyclohexadieny/prephenate dehydrogenase / 3-phosphoshikimate 1-carboxyvinyltransferase: aroA (HP15_1364).
7) 5-O-(1-Carboxyvinyl)-3-phosphoshikimate => Chorismate. 5-O-(1-Carboxyvinyl)-3-phosphoshikimate <=> Chorismate + Orthophosphate (R01714, EC 4.2.3.5). Catalysed by chorismate synthase: aroC (HP15_1838).

Tryptophan biosynthesis, chorismate => tryptophan (module M00023, complete in this genome):
1) Chorismate => Anthranilate. Chorismate + Ammonia <=> Anthranilate + Pyruvate + H2O (R00985, EC 4.1.3.27). Catalysed by anthranilate synthase component I: HP15_3288; anthranilate synthase component II: pabA (HP15_3289). Alternatively: Chorismate + L-Glutamine <=> Anthranilate + Pyruvate + L-Glutamate (R00986, EC 4.1.3.27). Catalysed by anthranilate synthase component I: HP15_3288; anthranilate synthase component II: pabA.
2) Anthranilate <=> N-(5-Phospho-D-ribosyl)anthranilate. N-(5-Phospho-D-ribosyl)anthranilate + Diphosphate <=> Anthranilate + 5-Phospho-alpha-D-ribose 1-diphosphate (R01073, EC 2.4.2.18). Catalysed by anthranilate phosphoribosyltransferase: trpD (HP15_3290).
3) N-(5-Phospho-D-ribosyl)anthranilate <=> 1-(2-Carboxyphenylamino)-1-deoxy-D-ribulose 5-phosphate (R03509, EC 5.3.1.24). Catalysed by phosphoribosylanthranilate isomerase: HP15_1828.
4) 1-(2-Carboxyphenylamino)-1-deoxy-D-ribulose 5-phosphate <=> Indoleglycerol phosphate. 1-(2-Carboxyphenylamino)-1-deoxy-D-ribulose 5-phosphate <=> Indoleglycerol phosphate + CO2 + H2O (R03508, EC 4.1.1.48). Catalysed by indole-3-glycerol phosphate synthase: trpC (HP15_3291).
5) Indoleglycerol phosphate <=> L-Tryptophan. L-Serine + Indoleglycerol phosphate <=> L-Tryptophan + D-Glyceraldehyde 3-phosphate + H2O (R02722, EC 4.2.1.20). Catalysed by tryptophan synthase alpha chain: HP15_1826; tryptophan synthase beta chain: HP15_1827; tryptophan synthase beta chain: HP15_2941.

Tyrosine biosynthesis, chorismate => arogenate => tyrosine (module M00040, partly present):
1) Chorismate <=> Prephenate (R01715, EC 5.4.99.5). Catalysed by chorismate mutase / prephenate dehydratase: HP15_1362.
2) Prephenate => L-Arogenate. Reaction R01731. No gene is listed for this step.
3) L-Arogenate => L-Tyrosine. L-Arogenate + NAD+ <=> L-Tyrosine + CO2 + NADH + H+ (R00732, EC 1.3.1.43). Catalysed by cyclohexadieny/prephenate dehydrogenase / 3-phosphoshikimate 1-carboxyvinyltransferase: aroA.

Further reactions:
Prephenate => Phenylpyruvate. Prephenate <=> Phenylpyruvate + H2O + CO2 (R01373, EC 4.2.1.51). Catalysed by chorismate mutase / prephenate dehydratase: HP15_1362.
Phenylpyruvate <=> L-Phenylalanine. L-Phenylalanine + 2-Oxoglutarate <=> Phenylpyruvate + L-Glutamate (R00694, EC 2.6.1.1, 2.6.1.9). Catalysed by aspartate aminotransferase: aatA (HP15_1371), aspC (HP15_3271); aspartate aminotransferase: HP15_858; histidinol-phosphate aminotransferase: hisC1 (HP15_2427), hisC2 (HP15_1363).
Prephenate <=> 3-(4-Hydroxyphenyl)pyruvate. Prephenate + NAD+ <=> 3-(4-Hydroxyphenyl)pyruvate + CO2 + NADH + H+ (R01728, EC 1.3.1.12). Catalysed by cyclohexadieny/prephenate dehydrogenase / 3-phosphoshikimate 1-carboxyvinyltransferase: aroA.
3-(4-Hydroxyphenyl)pyruvate <=> L-Tyrosine. L-Tyrosine + 2-Oxoglutarate <=> 3-(4-Hydroxyphenyl)pyruvate + L-Glutamate (R00734, EC 2.6.1.1, 2.6.1.9). Catalysed by aspartate aminotransferase: aatA, aspC; aspartate aminotransferase: HP15_858; histidinol-phosphate aminotransferase: hisC1, hisC2.
L-Arogenate => L-Phenylalanine. L-Arogenate <=> L-Phenylalanine + H2O + CO2 (R00691, EC 4.2.1.51). Catalysed by chorismate mutase / prephenate dehydratase: HP15_1362.
Indoleglycerol phosphate <=> Indole. Indoleglycerol phosphate <=> Indole + D-Glyceraldehyde 3-phosphate (R02340, EC 4.2.1.20). Catalysed by tryptophan synthase alpha chain: HP15_1826; tryptophan synthase beta chain: HP15_1827; tryptophan synthase beta chain: HP15_2941.
Indole => L-Tryptophan. L-Serine + Indole <=> L-Tryptophan + H2O (R00674, EC 4.2.1.20). Catalysed by tryptophan synthase alpha chain: HP15_1826; tryptophan synthase beta chain: HP15_1827; tryptophan synthase beta chain: HP15_2941.

Modules complete in this genome:
Shikimate pathway, phosphoenolpyruvate + erythrose-4P => chorismate (M00022)
Tryptophan biosynthesis, chorismate => tryptophan (M00023)
